A KEGG organism pathway
Organism: Gorilla gorilla gorilla (western lowland gorilla) (Eukaryotes > Animals > Mammals > Primates)
The steps and any description are KEGG's general ones. This genome's genes are matched to them by orthology.

## Interactions and regulation (reference wiring, genes placed by orthology)
The complex of EEA1 + RAB5A/RAB5B/RAB5C binds PIK3C3.
The complex of DYNC1H1 group (DYNC1H1, DYNC2H1, DYNC1I2, DYNC1I1, DYNC1LI2, DYNC1LI1) + RAB7A/RAB7B + RILP binds the complex of TUBA1C group (TUBA1C, TUBA3E, TUBA8, TUBA4A, TUBAL3, 101128742 [TUBA], 101136583 [TUBA], 101148972 [TUBA], 101150168 [TUBA], 115933728 [TUBA], 129526434 [TUBA]) + TUBB8 group (TUBB8, TUBB, TUBB6, TUBB1, TUBB4A, TUBB4B, TUBB2A, 101125081 [TUBB], 101131674 [TUBB], 101151578 [TUBB], 101153430 [TUBB], 109025051 [TUBB], 115935017 [TUBB], 115935411 [TUBB], 129523454 [TUBB], 129534300 [TUBB]).
TUBA1C group binds TUBB8 group.

## Genes
PIK3C3 (101152991): phosphatidylinositol 3-kinase catalytic subunit type 3 [K00914; EC 2.7.1.137]
PIKFYVE (101152226): 1-phosphatidylinositol 3-phosphate 5-kinase isoform X1 [K00921; EC 2.7.1.150]
PIK3CA (101143811): phosphatidylinositol 4,5-bisphosphate 3-kinase catalytic subunit alpha isoform [K00922; EC 2.7.1.153]
PIK3CD (101146434): phosphatidylinositol 4,5-bisphosphate 3-kinase catalytic subunit delta isoform isoform X1 [K00922; EC 2.7.1.153]
PIK3CB (101152123): phosphatidylinositol 4,5-bisphosphate 3-kinase catalytic subunit beta isoform [K00922; EC 2.7.1.153]
ALPP (101132628): LOW QUALITY PROTEIN: alkaline phosphatase, placental type [K01077; EC 3.1.3.1]
ALPI (101133000): intestinal-type alkaline phosphatase [K01077; EC 3.1.3.1]
ALPL (101134160): alkaline phosphatase, tissue-nonspecific isozyme [K01077; EC 3.1.3.1]
115933736: alkaline phosphatase [K01077; EC 3.1.3.1]
115933737: alkaline phosphatase, germ cell type [K01077; EC 3.1.3.1]
CTSG (129526807): cathepsin G [K01319; EC 3.4.21.20]
ELANE (129528802): neutrophil elastase [K01327; EC 3.4.21.37]
PRTN3 (129528801): myeloblastin [K01350; EC 3.4.21.76]
CTSB (101152544): cathepsin B isoform X1 [K01363; EC 3.4.22.1]
101143280: cathepsin L1-like [K01365; EC 3.4.22.15]
101143887: LOW QUALITY PROTEIN: procathepsin L-like [K01365; EC 3.4.22.15]
101145975: procathepsin L [K01365; EC 3.4.22.15]
101148827: LOW QUALITY PROTEIN: putative inactive cathepsin L-like protein CTSL3P [K01365; EC 3.4.22.15]
115935969: procathepsin L-like [K01365; EC 3.4.22.15]
129523464: LOW QUALITY PROTEIN: procathepsin L-like [K01365; EC 3.4.22.15]
CTSS (101141942): cathepsin S [K01368; EC 3.4.22.27]
CTSK (101145486): cathepsin K [K01371; EC 3.4.22.38]
CTSD (129525316): cathepsin D [K01379; EC 3.4.23.5]
MMP8 (101130698): neutrophil collagenase [K01402; EC 3.4.24.34]
MMP9 (101138361): matrix metalloproteinase-9 [K01403; EC 3.4.24.35]
DNM1 (101130050): dynamin-1 isoform X1 [K01528; EC 3.6.5.5]
DNM3 (101133474): dynamin-3 isoform X1 [K01528; EC 3.6.5.5]
ATP6V1H (101139326): V-type proton ATPase subunit H isoform X1 [K02144]
ATP6V1A (101132508): V-type proton ATPase catalytic subunit [K02145; EC 7.1.2.2]
ATP6V0D2 (101145595): V-type proton ATPase subunit d 2 [K02146]
ATP6V0D1 (101152868): V-type proton ATPase subunit d 1 [K02146]
ATP6V1B2 (101125715): V-type proton ATPase subunit B, brain isoform [K02147]
ATP6V1B1 (101146808): V-type proton ATPase subunit B, kidney isoform [K02147]
ATP6V1C2 (101130074): V-type proton ATPase subunit [K02148]
ATP6V1C1 (101130904): V-type proton ATPase subunit [K02148]
ATP6V1D (101135148): V-type proton ATPase subunit [K02149]
ATP6V1E2 (101136791): V-type proton ATPase subunit E 2 [K02150]
ATP6V1E1 (101140519): V-type proton ATPase subunit E 1 [K02150]
ATP6V1F (101141769): V-type proton ATPase subunit F [K02151]
109029005: V-type H+-transporting ATPase subunit F [K02151]
ATP6V1G3 (101137783): V-type proton ATPase subunit G 3 [K02152]
ATP6V1G1 (101139604): V-type proton ATPase subunit G 1 [K02152]
ATP6V1G2 (101149398): V-type proton ATPase subunit G 2 [K02152]
ATP6V0E2 (101131492): V-type H+-transporting ATPase subunit e [K02153]
ATP6V0E1 (101148783): V-type proton ATPase subunit e 1 [K02153]
ATP6V0A1 (101139544): V-type proton ATPase 116 kDa subunit a isoform X1 [K02154]
ATP6V0A4 (101140521): V-type proton ATPase 116 kDa subunit a [K02154]
ATP6V0A2 (101141834): V-type proton ATPase 116 kDa subunit a isoform X1 [K02154]
TCIRG1 (101148242): V-type proton ATPase 116 kDa subunit a [K02154]
ATP6V0C (101143337): V-type proton ATPase 16 kDa proteolipid subunit [K02155]
PIK3R3 (101129336): phosphatidylinositol 3-kinase regulatory subunit gamma isoform X1 [K02649]
PIK3R1 (101130978): phosphatidylinositol 3-kinase regulatory subunit alpha isoform X2 [K02649]
PIK3R2 (101135298): phosphatidylinositol 3-kinase regulatory subunit beta [K02649]
ATP6V0B (101134736): V-type proton ATPase 21 kDa proteolipid subunit isoform X2 [K03661]
ATP6AP1 (101147744): V-type proton ATPase subunit S1 [K03662]
C3 (101139062): complement C3 [K03990]
101141562: mannose-binding protein A [K03991]
MBL2 (101148598): mannose-binding protein C [K03991]
CR1 (101139740): complement receptor type 1 [K04011]
CR1L (101152327): LOW QUALITY PROTEIN: complement component receptor 1-like protein [K04011]
CD14 (101147111): monocyte differentiation antigen CD14 [K04391]
RAC1 (101135430): ras-related C3 botulinum toxin substrate 1 [K04392]
DCTN1 (101143176): dynactin subunit 1 isoform X7 [K04648]
THBS4 (101128581): thrombospondin-4 [K04659]
THBS3 (101149083): thrombospondin-3 isoform X6 [K04659]
THBS2 (101150111): thrombospondin-2 [K04659]
COMP (101152032): cartilage oligomeric matrix protein [K04659]
CFTR (101132066): cystic fibrosis transmembrane conductance regulator [K05031; EC 5.6.1.6]
DEFA4 (101150241): defensin, alpha [K05230]
DEFA6 (101150606): defensin, alpha [K05230]
101151457: defensin, alpha [K05230]
101152910: defensin, alpha [K05230]
115935617: defensin, alpha [K05230]
TLR1 (101127222): toll-like receptor 1 precursor [K05398]
TAP1 (101135419): antigen peptide transporter 1 [K05653; EC 7.4.2.14]
TAP2 (101135772): antigen peptide transporter 2 [K05654; EC 7.4.2.14]
ACTG1 (101125802): actin, cytoplasmic 2 [K05692]
ACTB (101127752): actin [K05692]
101152821: LOW QUALITY PROTEIN: actin-like [K05692]
ITGB1 (101142683): integrin beta-1 [K05719]
SYK (101138129): tyrosine-protein kinase SYK isoform X1 [K05855; EC 2.7.10.2]
CD36 (101124855): platelet glycoprotein 4 [K06259]
ITGAM (101135400): integrin alpha-M isoform X1 [K06461]
101129837: low affinity immunoglobulin gamma Fc region receptor III-B isoform X3 [K06463]
101143892: low affinity immunoglobulin gamma Fc region receptor III-A isoform X1 [K06463]
ITGB2 (101142773): integrin beta-2 [K06464]
FCGR2A (101130688): low affinity immunoglobulin gamma Fc region receptor II-a isoform X4 [K06472]
ITGA2 (101127372): integrin alpha-2 isoform X1 [K06481]
ITGA5 (101134285): integrin alpha-5 [K06484]
ITGAV (101148851): integrin alpha-V [K06487]
ITGB3 (101149719): integrin beta-3 [K06493]
CD63 (101124052): CD63 antigen [K06497]
FCGR1A (101151244): high affinity immunoglobulin gamma Fc receptor I isoform X2 [K06498]
FCAR (115930091): immunoglobulin alpha Fc receptor isoform X1 [K06513]
LAMP1 (101139988): lysosome-associated membrane glycoprotein 1 isoform X1 [K06528]
LAMP2 (101152670): lysosome-associated membrane glycoprotein 2 isoform X1 [K06528]
MSR1 (101139949): macrophage scavenger receptor types I and II isoform X1 [K06558]
PLA2R1 (101133944): secretory phospholipase A2 receptor isoform X1 [K06560]
MRC2 (101140005): C-type mannose receptor 2 [K06560]
MRC1 (101140547): macrophage mannose receptor 1 [K06560]
CD209 (101151081): CD209 antigen isoform X1 [K06563]
CLEC4M (101152880): C-type lectin domain family 4 member M isoform X1 [K06563]
ITGB5 (101127698): integrin beta-5 [K06588]
101141279: MHC class I antigen [K06751]
101142134: MHC class I antigen [K06751]
101142998: MHC class I antigen [K06751]
101143108: MHC class I antigen [K06751]
MHC-G (101143843): HLA class I histocompatibility antigen, alpha chain G-like isoform X1 [K06751]
101143844: MHC class I antigen [K06751]
101144465: MHC class I antigen [K06751]
101153360: MHC class I antigen [K06751]
115930068: MHC class I antigen [K06751]
115934970: class I histocompatibility antigen, Gogo-A*0401 alpha chain isoform X1 [K06751]
101128237: MHC class II antigen [K06752]
101131235: MHC class II antigen [K06752]
101132303: MHC class II antigen [K06752]
101133052: MHC class II antigen [K06752]
101133995: MHC class II antigen [K06752]
101134815: MHC class II antigen [K06752]
101137108: MHC class II antigen [K06752]
101139685: MHC class II antigen [K06752]
MHC-DMB (101140024): HLA class II histocompatibility antigen, DM beta chain isoform X1 [K06752]
101140641: MHC class II antigen [K06752]
101141025: MHC class II antigen [K06752]
101141395: MHC class II antigen [K06752]
109027175: MHC class II antigen [K06752]
115934980: HLA class II histocompatibility antigen, DRB1-1 beta chain-like [K06752]
115935014: MHC class II antigen [K06752]
134758703: MHC class II antigen [K06752]
101133851: putative V-set and immunoglobulin domain-containing-like protein IGHV1OR21-1 [K06856]
109023154: immunoglobulin heavy chain [K06856]
109023156: putative V-set and immunoglobulin domain-containing-like protein IGHV4OR15-8 [K06856]
115930553: uncharacterized protein LOC115930553 [K06856]
115930559: uncharacterized protein LOC115930559 [K06856]
SEC61G (101124853): protein transport protein Sec61 subunit gamma [K07342]
101128742: LOW QUALITY PROTEIN: tubulin alpha-1A chain [K07374]
TUBA1C (101129375): tubulin alpha-1C chain [K07374]
TUBA3E (101135000): tubulin alpha-3E chain [K07374]
101136583: tubulin alpha-3 chain [K07374]
TUBA8 (101145095): tubulin alpha-8 chain isoform X1 [K07374]
TUBA4A (101148853): tubulin alpha-4A chain [K07374]
101148972: tubulin alpha-1B chain [K07374]
TUBAL3 (101149435): tubulin alpha chain-like 3 isoform X1 [K07374]
101150168: tubulin alpha-1A chain [K07374]
115933728: tubulin alpha-3 chain-like [K07374]
129526434: tubulin alpha-3 chain [K07374]
101125081: tubulin beta-2B chain [K07375]
TUBB8 (101125238): tubulin beta-8 chain isoform X5 [K07375]
TUBB (101129890): tubulin beta chain [K07375]
101131674: LOW QUALITY PROTEIN: melanocyte-stimulating hormone receptor [K07375]
TUBB6 (101134220): tubulin beta-6 chain isoform X1 [K07375]
TUBB1 (101135202): tubulin beta-1 chain isoform X2 [K07375]
TUBB4A (101137576): tubulin beta-4A chain [K07375]
TUBB4B (101142053): tubulin beta-4B chain [K07375]
101151578: tubulin beta chain-like [K07375]
101153430: tubulin beta-8 chain-like isoform X5 [K07375]
109025051: tubulin beta-8 chain isoform X1 [K07375]
TUBB2A (109025561): tubulin beta-2A chain [K07375]
115935017: tubulin beta-1 chain-like [K07375]
115935411: tubulin beta-8 chain isoform X1 [K07375]
129523454: tubulin beta-8 chain-like isoform X4 [K07375]
129534300: tubulin beta chain-like [K07375]
RAC2 (101141534): ras-related C3 botulinum toxin substrate 2 isoform X1 [K07860]
RAB27A (101154058): ras-related protein Rab-27A [K07885]
RAB27B (101134113): ras-related protein Rab-27B [K07886]
RAB5A (101144180): ras-related protein Rab-5A [K07887]
RAB5B (101136077): ras-related protein Rab-5B [K07888]
RAB5C (101126272): ras-related protein Rab-5C [K07889]
RAB7A (101124687): ras-related protein Rab-7a [K07897; EC 3.6.5.2]
RAB7B (101139328): ras-related protein Rab-7b [K07898]
CYBA (101141497): cytochrome b-245 light chain [K08009]
NCF2 (101133476): neutrophil cytosol factor 2 [K08010]
NCF1 (101154464): neutrophil cytosol factor 1 [K08011]
NCF4 (101135662): neutrophil cytosol factor 4 isoform X2 [K08012]
CANX (101148548): calnexin [K08054]
CALR (101149397): calreticulin [K08057]
PIK3R4 (101143072): phosphoinositide 3-kinase regulatory subunit 4 [K08333; EC 2.7.11.1]
BECN1 (101130002): beclin-1 isoform X1 [K08334]
BECN2 (101131888): beclin-2 [K08334]
101138073: ubiquitin-like protein ATG12 [K08336]
ATG12 (101150573): ubiquitin-like protein ATG12 isoform X1 [K08336]
ATG7 (101129500): ubiquitin-like modifier-activating enzyme ATG7 isoform X3 [K08337]
ATG5 (101142651): autophagy protein 5 isoform X1 [K08339]
101126737: gamma-aminobutyric acid receptor-associated protein-like 3 [K08341]
101136984: gamma-aminobutyric acid receptor-associated protein-like 2 [K08341]
GABARAPL2 (101141496): gamma-aminobutyric acid receptor-associated protein-like 2 [K08341]
GABARAP (101146727): gamma-aminobutyric acid receptor-associated protein [K08341]
GABARAPL1 (101154391): gamma-aminobutyric acid receptor-associated protein-like 1 isoform X2 [K08341]
ATG4C (101127429): cysteine protease ATG4C [K08342; EC 3.4.22.-]
ATG4A (101131860): cysteine protease ATG4A isoform X1 [K08342; EC 3.4.22.-]
ATG4B (101132371): cysteine protease ATG4B isoform X1 [K08342; EC 3.4.22.-]
ATG4D (101154089): cysteine protease ATG4D isoform X2 [K08342; EC 3.4.22.-]
ATG3 (101149230): ubiquitin-like-conjugating enzyme ATG3 [K08343]
STX7 (101151563): syntaxin-7 [K08488]
STX18 (101131196): syntaxin-18 isoform X1 [K08492]
SNAP23 (101141000): synaptosomal-associated protein 23 isoform X1 [K08508]
VAMP7 (101132088): vesicle-associated membrane protein 7 isoform X1 [K08515]
101129940: LOW QUALITY PROTEIN: vesicle-trafficking protein SEC22b [K08517]
101134027: vesicle transport protein SEC22 [K08517]
129525219: vesicle transport protein SEC22 [K08517]
SEC22B (129525660): vesicle transport protein SEC22 [K08517]
OLR1 (101126233): oxidized low-density lipoprotein receptor 1 [K08763]
SEC61B (101129212): protein transport protein Sec61 subunit beta [K09481]
101136918: protein transport protein SEC61 subunit beta [K09481]
COLEC12 (101147706): collectin-12 [K10062]
COLEC11 (101131047): collectin-11 isoform X1 [K10066]
SFTPA1 (101134164): pulmonary surfactant-associated protein A1 isoform X3 [K10067]
SFTPA2 (101136905): pulmonary surfactant-associated protein A1-like isoform X4 [K10067]
SFTPD (101142316): pulmonary surfactant-associated protein D [K10068]
CLEC7A (101152217): C-type lectin domain family 7 member A isoform X2 [K10074]
M6PR (101137901): cation-dependent mannose-6-phosphate receptor [K10089]
FCN2 (101130418): ficolin [K10104]
FCN1 (101131023): ficolin [K10104]
FCN3 (101138381): ficolin [K10104]
TLR2 (101128447): toll-like receptor 2 precursor [K10159]
TLR4 (101148715): toll-like receptor 4 precursor [K10160]
TLR6 (101128798): toll-like receptor 6 isoform X1 [K10169]
DYNC1H1 (101129514): cytoplasmic dynein 1 heavy chain 1 [K10413]
DYNC2H1 (101136193): cytoplasmic dynein 2 heavy chain 1 isoform X1 [K10414]
DYNC1I2 (101142819): cytoplasmic dynein 1 intermediate chain 2 isoform X6 [K10415]
DYNC1I1 (101149633): cytoplasmic dynein 1 intermediate chain 1 isoform X2 [K10415]
DYNC1LI2 (101127362): cytoplasmic dynein 1 light intermediate chain 2 [K10416]
DYNC1LI1 (101154530): cytoplasmic dynein 1 light intermediate chain 1 [K10416]
DYNC2LI1 (101154137): cytoplasmic dynein 2 light intermediate chain 1 isoform X1 [K10417]
DYNLL2 (101133026): dynein light chain 2, cytoplasmic [K10418]
101135308: dynein light chain 1, cytoplasmic-like [K10418]
101135579: dynein light chain 1, cytoplasmic-like [K10418]
DYNLL1 (101136210): dynein light chain 1, cytoplasmic [K10418]
DYNLRB1 (101146749): dynein light chain roadblock-type 1 isoform X4 [K10419]
DYNLRB2 (101152749): dynein light chain roadblock-type 2 isoform X3 [K10419]
DYNLT1 (101134480): dynein light chain Tctex-type 1 isoform X1 [K10420]
DYNLT3 (109025535): dynein light chain Tctex-type 3 [K10420]
DCTN2 (101145272): dynactin subunit 2 isoform X1 [K10424]
DCTN3 (101127533): dynactin subunit 3 [K10425]
DCTN4 (101130243): dynactin subunit 4 isoform X2 [K10426]
DCTN5 (101141857): dynactin subunit 5 isoform X1 [K10427]
DCTN6 (101151218): dynactin subunit 6 [K10428]
MAP1LC3C (101132259): microtubule-associated proteins 1A/1B light chain 3C [K10435]
101133681: microtubule-associated protein 1 light chain [K10435]
MAP1LC3A (101146181): microtubule-associated proteins 1A/1B light chain 3A [K10435]
101150406: microtubule-associated proteins 1A/1B light chain 3 beta 2-like [K10435]
109023730: microtubule-associated proteins 1A/1B light chain 3B [K10435]
MAP1LC3B (109025208): microtubule-associated proteins 1A/1B light chain 3B [K10435]
MPO (101135280): myeloperoxidase [K10789; EC 1.11.2.2]
SEC61A1 (101145654): protein transport protein Sec61 subunit alpha [K10956]
SEC61A2 (101147036): protein transport protein Sec61 subunit alpha [K10956]
ANPEP (101149005): aminopeptidase N [K11140; EC 3.4.11.2]
HGS (101152742): hepatocyte growth factor-regulated tyrosine kinase substrate isoform X1 [K12182]
EEA1 (101139639): early endosome antigen 1 [K12478]
FCGR2B (101128757): low affinity immunoglobulin gamma Fc region receptor II-b [K12560]
115932911: LOW QUALITY PROTEIN: low affinity immunoglobulin gamma Fc region receptor II-b-like [K12560]
NOS1 (101147071): nitric oxide synthase, brain [K13240; EC 1.14.13.39]
STX4 (101149717): syntaxin-4 [K13502]
VAMP2 (101144329): vesicle-associated membrane protein 2 isoform X2 [K13504]
VAMP3 (101129587): vesicle-associated membrane protein 3 [K13505]
STX12 (101124505): syntaxin-12 [K13813]
CORO1A (101132027): coronin-1A [K13882]
RILP (101132779): rab-interacting lysosomal protein isoform X1 [K13883]
MARCO (101150897): macrophage receptor MARCO [K13884]
SCARB1 (101150667): scavenger receptor class B member 1 isoform X3 [K13885]
LYZ (101131902): lysozyme C precursor [K13915; EC 3.2.1.17]
ALB (101128215): serum albumin [K16141]
ACTR1A (101133468): alpha-centractin [K16575]
ACTR1B (109024910): beta-centractin isoform X1 [K16575]
ACTR10 (101143923): actin-related protein 10 [K16576]
THBS1 (101135507): thrombospondin-1 [K16857]
LTF (101124168): lactotransferrin [K17283; EC 3.4.21.-]
ATG16L1 (101141349): autophagy-related protein 16-1 isoform X2 [K17890]
RUBCN (101140611): run domain Beclin-1-interacting and cysteine-rich domain-containing protein isoform X1 [K19330]
101123872: rab5 GDP/GTP exchange factor isoform X1 [K20131]
OSBPL1A (101135178): oxysterol-binding protein-related protein 1 isoform X1 [K20174]
OSBPL2 (101153509): oxysterol-binding protein-related protein 2 [K20174]
VPS11 (101134413): vacuolar protein sorting-associated protein 11 homolog isoform X1 [K20179]
VPS16 (101145691): vacuolar protein sorting-associated protein 16 homolog [K20180]
VPS18 (101154056): vacuolar protein sorting-associated protein 18 homolog [K20181]
VPS33A (101129749): vacuolar protein sorting-associated protein 33A isoform X1 [K20182]
VPS39 (101138184): vam6/Vps39-like protein isoform X2 [K20183]
VPS41 (101144476): vacuolar protein sorting-associated protein 41 homolog isoform X1 [K20184]
MON1B (101144683): vacuolar fusion protein MON1 homolog B isoform X2 [K20195]
MON1A (101147074): vacuolar fusion protein MON1 homolog A isoform X1 [K20195]
ATG16L2 (101132119): autophagy-related protein 16-2 isoform X1 [K20868]
LCN2 (101124763): lipocalin 2 [K21129]
UVRAG (101126112): UV radiation resistance-associated gene protein [K21249]
CYBB (101144859): cytochrome b-245 heavy chain [K21421; EC 1.-.-.-]
HVCN1 (101143064): voltage-gated hydrogen channel 1 [K22644]
DNM2 (101138473): dynamin-2 [K23484; EC 3.6.5.5]
AZU1 (129528800): azurocidin [K24665]
BPI (129529192): bactericidal permeability-increasing protein [K25374]
TIMD4 (101128100): T-cell immunoglobulin and mucin domain-containing protein 4 [K26936]
CCZ1B (101143855): vacuolar fusion protein CCZ1 homolog B [K27045]
115935294: vacuolar fusion protein CCZ1, animal type [K27045]
GAPVD1 (101148831): GTPase-activating protein and VPS9 domain-containing protein 1 isoform X1 [K27566]

Name of this pathway: Phagosome - Gorilla gorilla gorilla (western lowland gorilla)
KEGG pathway ggo04145
Class: Cellular Processes > Transport and catabolism
